Isopentenyl diphosphate biosynthesis via DXP pathway in Clostridium grantii DSM 8605

Class: Isoprenoid biosynthesis. Proteins placed by automatic annotation (unreviewed entries).

Sub-pathway: isopentenyl diphosphate from 1-deoxy-D-xylulose 5-phosphate
Step 1 of 6: 1-deoxy-D-xylulose-5-phosphate reductoisomerase (EC 1.1.1.267). Genes: dxr (SAMN02745207_00333, A0A1M5QXC1)
  2-C-methyl-D-erythritol 4-phosphate + NADP(+) = 1-deoxy-D-xylulose 5-phosphate + NADPH + H(+) [RHEA:13717]
Step 2 of 6: 2-C-methyl-D-erythritol 4-phosphate cytidylyltransferase (EC 2.7.7.60). Genes: ispD (SAMN02745207_03817, A0A1M5XPW0)
  2-C-methyl-D-erythritol 4-phosphate + CTP + H(+) = 4-CDP-2-C-methyl-D-erythritol + diphosphate [RHEA:13429]
Step 3 of 6: 4-(cytidine 5'-diphospho)-2-C-methyl-D-erythritol kinase (EC 2.7.1.148). Genes: ispE (SAMN02745207_01362, A0A1M5TL77)
  4-CDP-2-C-methyl-D-erythritol + ATP = 4-CDP-2-C-methyl-D-erythritol 2-phosphate + ADP + H(+) [RHEA:18437]
Step 4 of 6: 2-C-methyl-D-erythritol 2,4-cyclodiphosphate synthase (EC 4.6.1.12). Genes: ispF (SAMN02745207_03692, A0A1M5XIN4)
  4-CDP-2-C-methyl-D-erythritol 2-phosphate = 2-C-methyl-D-erythritol 2,4-cyclic diphosphate + CMP [RHEA:23864]
Step 5 of 6: (E)-4-hydroxy-3-methylbut-2-enyl-diphosphate synthase (flavodoxin) (EC 1.17.7.3). Genes: ispG (SAMN02745207_00335, A0A1M5QWW9)
  (2E)-4-hydroxy-3-methylbut-2-enyl diphosphate + oxidized [flavodoxin] + H2O + 2 H(+) = 2-C-methyl-D-erythritol 2,4-cyclic diphosphate + reduced [flavodoxin] [RHEA:43604]
Step 6 of 6: 4-hydroxy-3-methylbut-2-enyl diphosphate reductase (EC 1.17.7.4). Genes: ispH (SAMN02745207_02419, A0A1M5VPL0)
  dimethylallyl diphosphate + 2 oxidized [2Fe-2S]-[ferredoxin] + H2O = (2E)-4-hydroxy-3-methylbut-2-enyl diphosphate + 2 reduced [2Fe-2S]-[ferredoxin] + 2 H(+) [RHEA:24825]
  isopentenyl diphosphate + 2 oxidized [2Fe-2S]-[ferredoxin] + H2O = (2E)-4-hydroxy-3-methylbut-2-enyl diphosphate + 2 reduced [2Fe-2S]-[ferredoxin] + 2 H(+) [RHEA:24488]
